# Lipid metabolism > fatty acid biosynthesis > fatty acid desaturation > electron supply > cytochrome electron shuttle hemoprotein (Cyt-b5)

Organism: Zoysia japonica ssp. nagirizaki
Source: MapMan bin assignment (PLAZA 5.0)

Genes assigned to this bin (9):
Zjn_sc00007.1.g10700.1.am.mk, Zjn_sc00009.1.g00290.1.am.mkhc, Zjn_sc00010.1.g02770.1.sm.mkhc, Zjn_sc00014.1.g04620.1.am.mkhc, Zjn_sc00016.1.g06270.1.am.mkhc, Zjn_sc00022.1.g07100.1.sm.mkhc, Zjn_sc00034.1.g00210.1.sm.mkhc, Zjn_sc00053.1.g00100.1.am.mkhc, Zjn_sc00115.1.g00410.1.sm.mkhc

Identifier: 5.1.7.1.2
Parent bin: Lipid metabolism > fatty acid biosynthesis > fatty acid desaturation > electron supply
